CTP biosynthesis via de novo pathway in Candidatus Electrothrix marina

Class: Pyrimidine metabolism. Proteins placed by automatic annotation (unreviewed entries).

Sub-pathway: UDP from UMP (UMPK route)
Step 1 of 1: UMP kinase (EC 2.7.4.22). Genes: pyrH (VU01_11005, A0A444JEZ6)
  UMP + ATP = UDP + ADP [RHEA:24400]

Sub-pathway: CTP from UDP
Step 2 of 2: CTP synthase (glutamine hydrolyzing) (EC 6.3.4.2). Genes: VU01_10051 (A0A444JH82)
  UTP + L-glutamine + ATP + H2O = CTP + L-glutamate + ADP + phosphate + 2 H(+) [RHEA:26426]
